Organism: Silicimonas algicola. Proteins placed by automatic annotation (unreviewed entries).

Sub-pathway: L-homocysteine from O-succinyl-L-homoserine
Step 1 of 1. Genes: metZ (C8D95_103251, A0A316G7W7)
  O-succinyl-L-homoserine + hydrogen sulfide = L-homocysteine + succinate [RHEA:27826]

Sub-pathway: L-homoserine from L-aspartate
Step 1 of 3: aspartate kinase (EC 2.7.2.4). Genes: C8D95_101124 (A0A316GBN4)
  L-aspartate + ATP = 4-phospho-L-aspartate + ADP [RHEA:23776]
Step 2 of 3: aspartate-semialdehyde dehydrogenase (EC 1.2.1.11). Genes: asd (C8D95_109147, A0A316G2I1)
  L-aspartate 4-semialdehyde + phosphate + NADP(+) = 4-phospho-L-aspartate + NADPH + H(+) [RHEA:24284]

Sub-pathway: O-acetyl-L-homoserine from L-homoserine
Step 1 of 1: homoserine O-acetyltransferase (EC 2.3.1.31). Genes: metAA (C8D95_102554, A0A316GAG9)
  L-homoserine + acetyl-CoA = O-acetyl-L-homoserine + CoA [RHEA:13701]

Not placed at a step:
Other members. Genes: C8D95_1149 (A0A316GEL2)

Pathway: L-methionine biosynthesis via de novo pathway (amino-acid biosynthesis) in Silicimonas algicola.
